Reactions with no subsystem in Micromonospora inyonensis DSM 46123
Subsystem of EMBL GEMs Micromonospora inyonensis DSM 46123, a genome-scale metabolic model of Micromonospora inyonensis DSM 46123. It holds 24 reactions and 18 genes.

1. Arsenate reductase (thioredoxin) (ASR2), EC 1.20.4.4
   Arsenate + Reduced thioredoxin -> Arsenite + H2O + Oxidized thioredoxin  (cytosol)
   Genes: WP_091460461.1

2. Oxygen Independent coproporphyrinogen-III oxidase (CPPPGOAN2_1)
   2 S-Adenosyl-L-methionine + Coproporphyrinogen III + 2 NADPH + 2 Ferredoxin (oxidized form 4:2) -> 2 CO2 + 2 5'-Deoxyadenosine + 2 H+ + 2 L-Methionine + 2 NADP+ + Protoporphyrinogen IX + 2 Ferredoxin (reduced form 4:2)  (cytosol)
   Genes: WP_091461221.1

3. Biomass reaction (Growth)
   0.000215957 10-Formyltetrahydrofolate + 0.497466 L-Alanine + 0.000215957 S-Adenosyl-L-methionine + 0.286451 L-Arginine + 0.233442 L-Asparagine + 0.233442 L-Aspartate + 52.4155 ATP + 0.00504062 Calcium + 0.00504062 Chloride + 0.000557809 CoA + 9.68419e-05 Co2+ + 0.129292 CTP + 0.000686609 Cu2+ + 0.0886878 L-Cysteine + 0.0253397 DATP + 0.0261638 DCTP + 0.0261638 DGTP + 0.0253397 DTTP + 0.000215957 FAD + 0.00650293 Fe2+ + 0.00756142 Fe3+ + 0.254849 L-Glutamine + 0.254849 L-Glutamate + 0.59329 Glycine + 0.208303 GTP + 47.0666 H2O + 0.0917461 L-Histidine + 0.281354 L-Isoleucine + 0.189029 Potassium + 0.436303 L-Leucine + 0.332324 L-Lysine + 0.148832 L-Methionine + 0.00840103 Magnesium + 0.000215957 5,10-Methylenetetrahydrofolate + 0.000669178 Mn2+ + 9.68419e-05 Menaquinol 8 + 0.00177318 NAD+ + 0.000432883 NADP+ + 0.179414 L-Phenylalanine + 0.214074 L-Proline + 0.000215957 Pyridoxal 5'-phosphate + 0.000215957 Riboflavin + 0.208977 L-Serine + 0.004201 Sulfate + 0.000215957 5,6,7,8-Tetrahydrofolate + 0.000215957 Thiamine diphosphate + 0.245675 L-Threonine + 0.0550478 L-Tryptophan + 0.133541 L-Tyrosine + 0.0968419 Undecaprenyl-diphospho-N-acetylmuramoyl-(N-acetylglucosamine)-L-ala-D-glu-meso-2,6-diaminopimeloyl-D-ala-D-ala + 0.139553 UTP + 0.409798 L-Valine + 0.000330231 Zinc -> 52.2462 ADP + 52.2462 H+ + 52.242 Phosphate + 0.749462 Diphosphate  (cytosol)

4. CYSS2, EC 2.5.1.47
   O-Acetyl-L-serine + Thiosulfate -> Acetate + S-Sulfo-L-cysteine  (cytosol)
   Genes: WP_091462463.1

5. SCYSSL (SCYSSL_1)
   2 Reduced glutathione + S-Sulfo-L-cysteine <-> L-Cysteine + Oxidized glutathione + H+ + Sulfite  (cytosol)

6. Cysteine lyase (nadph) (CYSLY3)
   L-Cysteine + H+ + NADPH -> L-Alanine + Hydrogen sulfide + NADP+  (cytosol)
   Genes: WP_091456397.1

7. O succinylhomoserine lyase  L cysteine (SHSL1_1)
   L-Cysteine + O-Succinyl-L-homoserine -> H+ + Succinate + L Cystathionine  (cytosol)

8. Cystathionine g lyase (CYSTGL_1)
   H2O + L Cystathionine -> 2-Oxobutanoate + L-Cysteine + Ammonium  (cytosol)
   Genes: WP_091458277.1

9. 3 hydroxyacyl CoA dehydratase  3 hydroxydodecanoyl CoA (ECOAH5_2)
   (S)-3-Hydroxydodecanoyl-CoA <-> H2O + Trans Dodec 2 enoyl CoA  (cytosol)
   Genes: WP_091461910.1

10. NAD(P)H-flavin oxidoreductase (FLDO), EC 1.5.1.39
   Reduced FMN + NADP+ -> FMN + H+ + NADPH  (cytosol)
   Genes: WP_091459546.1

11. Glutaredoxin reductase (GRXR), EC 1.8.4.2
   Glutaredoxin (oxidized) + 2 Reduced glutathione -> Glutaredoxin (reduced) + Oxidized glutathione  (cytosol)
   Genes: WP_091451256.1

12. 3 hydroxyacyl CoA dehydrogenase  acetoacetyl CoA (HACD1_2)
   Acetoacetyl-CoA + H+ + NADH <-> NAD+ + S 3 Hydroxybutyryl CoA  (cytosol)
   Genes: WP_091450822.1

13. 3 hydroxyacyl CoA dehydratase  3 hydroxybutanoyl CoA (ECOAH1_2)
   S 3 Hydroxybutyryl CoA <-> Crotonoyl-CoA + H2O  (cytosol)
   Genes: WP_091461910.1

14. Acetohydroxy acid isomeroreductase (KARA1i), EC 1.1.1.86
   (S)-2-Acetolactate + H+ + NADPH -> (R)-2,3-Dihydroxy-3-methylbutanoate + NADP+  (cytosol)
   Genes: WP_091458212.1

15. 3-ketoacyl-CoA thiolase (KAT2), EC 2.3.1.9
   3-Oxohexanoyl-CoA + CoA -> Acetyl-CoA + Butanoyl-CoA  (cytosol)
   Genes: WP_091453685.1 or WP_091454551.1 or WP_091457285.1

16. Hydroxymethylglutaryl CoA synthase (ir) (HMGCOASi), EC 2.3.3.10
   Acetoacetyl-CoA + Acetyl-CoA + H2O -> CoA + H+ + Hydroxymethylglutaryl CoA  (cytosol)

17. Hydroxymethylglutaryl CoA reductase (ir) (HMGCOARi), EC 1.1.1.34
   2 H+ + 2 NADPH + Hydroxymethylglutaryl CoA -> CoA + 2 NADP+ + R Mevalonate  (cytosol)
   Genes: WP_091460603.1 or WP_091463287.1

18. 3-ketoacyl-CoA thiolase (KAT3), EC 2.3.1.9
   3-Oxooctanoyl-CoA + CoA -> Acetyl-CoA + Hexanoyl-CoA (n-C6:0CoA)  (cytosol)
   Genes: WP_091453685.1 or WP_091454551.1 or WP_091457285.1

19. 3-ketoacyl-CoA thiolase (KAT4), EC 2.3.1.9
   3-Oxodecanoyl-CoA + CoA -> Acetyl-CoA + Octanoyl-CoA (n-C8:0CoA)  (cytosol)
   Genes: WP_091453685.1 or WP_091454551.1 or WP_091457285.1

20. 3-ketoacyl-CoA thiolase (KAT5), EC 2.3.1.9
   3-Oxododecanoyl-CoA + CoA -> Acetyl-CoA + Decanoyl-CoA (n-C10:0CoA)  (cytosol)
   Genes: WP_091453685.1 or WP_091454551.1 or WP_091457285.1

21. 3-ketoacyl-CoA thiolase (KAT6), EC 2.3.1.9
   3-Oxotetradecanoyl-CoA + CoA -> Acetyl-CoA + Dodecanoyl-CoA (n-C12:0CoA)  (cytosol)
   Genes: WP_091453685.1 or WP_091454551.1 or WP_091457285.1

22. 3-ketoacyl-CoA thiolase (KAT7), EC 2.3.1.9
   3-Oxohexadecanoyl-CoA + CoA -> Acetyl-CoA + Tetradecanoyl-CoA (n-C14:0CoA)  (cytosol)
   Genes: WP_091453685.1 or WP_091454551.1 or WP_091457285.1

23. Phosphoglycerate mutase (PGM_1), EC 5.4.2.12
   3-Phospho-D-glycerate <-> D-Glycerate 2-phosphate  (cytosol)
   Genes: WP_091459467.1 or WP_091462019.1

24. PPGKr, EC 3.1.3.9
   D-Glucose 6-phosphate + H2O -> D-Glucose + Phosphate  (cytosol)
   Genes: WP_091452198.1